Taurine and hypotaurine metabolism - Acidovorax sp. JS42
KEGG pathway ajs00430
Organism: Acidovorax sp. JS42 (Prokaryotes > Bacteria > Betaproteobacteria > Acidovorax)
Projected from a reference pathway through KEGG orthologs, so not all of it need apply to this organism.
Class: Metabolism > Metabolism of other amino acids

[Reactions]
- Acetyl phosphate <=> Acetate. ATP + Acetate <=> ADP + Acetyl phosphate (R00315, EC 2.7.2.1). Catalysed by acetate kinase: Ajs_2674.
- Taurine => 5-L-Glutamyl-taurine. (5-L-Glutamyl)-peptide + Taurine <=> Peptide + 5-L-Glutamyl-taurine (R01687, EC 2.3.2.2). Catalysed by gamma-glutamyltranspeptidase / glutathione hydrolase: Ajs_1042, Ajs_4154.

[Compounds on the reference map, across all species]
Pyruvate; Acetyl-CoA; L-Glutamate; 2-Oxoglutarate; Acetate; L-Alanine; Acetaldehyde; Sulfite; L-Cysteine; Acetyl phosphate; Taurine; L-Cysteate; Hypotaurine; Sulfoacetaldehyde; 3-Sulfino-L-alanine; Cysteamine; Taurocyamine; N-Phosphotaurocyamine; Taurocholate; 2-Hydroxyethanesulfonate; 5-L-Glutamyl-taurine; Aminoacetaldehyde; Sulfoacetate; Sulfoacetyl-CoA

[Related pathways]
- Cysteine and methionine metabolism; Cyanoamino acid metabolism; Glutathione metabolism; Pyruvate metabolism; Sulfur metabolism
